A KEGG organism pathway
Organism: Planococcus faecalis (Prokaryotes > Bacteria > Bacilli > Planococcus)
Genes are placed on KEGG's reference pathway by orthology. The organism may not use every step.

[Reaction sequence 1]
1. Acetyl-CoA + Oxaloacetate <=> Citrate. Citrate + CoA <=> Acetyl-CoA + H2O + Oxaloacetate (R00351, EC 2.3.3.1, 2.3.3.5). Catalysed by citrate synthase: AJGP001_00910, AJGP001_06750.
2. Citrate <=> Isocitrate. Citrate <=> cis-Aconitate + H2O (R01325, EC 4.2.1.3). Catalysed by aconitate hydratase: AJGP001_08195. Then: Isocitrate <=> cis-Aconitate + H2O (R01900, EC 4.2.1.3). Catalysed by aconitate hydratase: AJGP001_08195. Alternatively: Citrate <=> Isocitrate (R01324, EC 4.2.1.3). Catalysed by aconitate hydratase: AJGP001_08195.
3. Isocitrate => 2-Oxoglutarate. Isocitrate + NADP+ <=> Oxalosuccinate + NADPH + H+ (R01899, EC 1.1.1.42). Catalysed by isocitrate dehydrogenase: AJGP001_06755. Then: Oxalosuccinate <=> 2-Oxoglutarate + CO2 (R00268, EC 1.1.1.42). Catalysed by isocitrate dehydrogenase: AJGP001_06755. Alternatively: Isocitrate + NADP+ <=> 2-Oxoglutarate + CO2 + NADPH + H+ (R00267, EC 1.1.1.42). Catalysed by isocitrate dehydrogenase: AJGP001_06755.
4. 2-Oxoglutarate + Enzyme N6-(lipoyl)lysine => [Dihydrolipoyllysine-residue succinyltransferase] S-succinyldihydrolipoyllysine. 2-Oxoglutarate + Thiamin diphosphate <=> 3-Carboxy-1-hydroxypropyl-ThPP + CO2 (R00621, EC 1.2.4.2). Catalysed by 2-oxoglutarate dehydrogenase E1 component: AJGP001_09230. Then: 3-Carboxy-1-hydroxypropyl-ThPP + Enzyme N6-(lipoyl)lysine <=> [Dihydrolipoyllysine-residue succinyltransferase] S-succinyldihydrolipoyllysine + Thiamin diphosphate (R03316, EC 1.2.4.2). Catalysed by 2-oxoglutarate dehydrogenase E1 component: AJGP001_09230. Alternatively: 2-Oxoglutarate + Enzyme N6-(lipoyl)lysine <=> [Dihydrolipoyllysine-residue succinyltransferase] S-succinyldihydrolipoyllysine + CO2 (R01700, EC 1.2.4.2). Catalysed by 2-oxoglutarate dehydrogenase E1 component: AJGP001_09230.
5. [Dihydrolipoyllysine-residue succinyltransferase] S-succinyldihydrolipoyllysine <=> Succinyl-CoA + Enzyme N6-(dihydrolipoyl)lysine. Succinyl-CoA + Enzyme N6-(dihydrolipoyl)lysine <=> CoA + [Dihydrolipoyllysine-residue succinyltransferase] S-succinyldihydrolipoyllysine (R02570, EC 2.3.1.61). Catalysed by 2-oxoglutarate dehydrogenase E2 component (dihydrolipoamide succinyltransferase): AJGP001_09225.
6. Enzyme N6-(dihydrolipoyl)lysine <=> Enzyme N6-(lipoyl)lysine. Enzyme N6-(dihydrolipoyl)lysine + NAD+ <=> Enzyme N6-(lipoyl)lysine + NADH + H+ (R07618, EC 1.8.1.4). Catalysed by dihydrolipoyl dehydrogenase: AJGP001_08025, AJGP001_11970.
7. Succinyl-CoA <=> Succinate. ATP + Succinate + CoA <=> ADP + Orthophosphate + Succinyl-CoA (R00405, EC 6.2.1.5). Catalysed by succinyl-CoA synthetase alpha subunit: AJGP001_11355; succinyl-CoA synthetase beta subunit: AJGP001_11360. Alternatively: Succinyl-CoA + Acetate <=> Acetyl-CoA + Succinate (R10343, EC 2.8.3.18). Catalysed by succinyl-CoA:acetate CoA-transferase: AJGP001_15610, AJGP001_15620.
8. Succinate <=> Fumarate. Quinone + Succinate <=> Hydroquinone + Fumarate (R02164, EC 1.3.5.1). Catalysed by succinate dehydrogenase flavoprotein subunit: AJGP001_07010; succinate dehydrogenase iron-sulfur subunit: AJGP001_07015, AJGP001_09625; succinate dehydrogenase cytochrome b subunit: AJGP001_07005.
9. Fumarate <=> (S)-Malate. (S)-Malate <=> Fumarate + H2O (R01082, EC 4.2.1.2). Catalysed by fumarate hydratase subunit alpha: AJGP001_14960; fumarate hydratase subunit beta: AJGP001_14955; fumarate hydratase, class II: AJGP001_02165.
10. (S)-Malate => Oxaloacetate. (S)-Malate + NAD+ <=> Oxaloacetate + NADH + H+ (R00342, EC 1.1.1.37). Catalysed by malate dehydrogenase: AJGP001_06760. Alternatively: (S)-Malate + Quinone <=> Oxaloacetate + Hydroquinone (R00361, EC 1.1.5.4). Catalysed by malate dehydrogenase (quinone): AJGP001_16950.

[Reaction sequence 2]
1. Pyruvate + Thiamin diphosphate => 2-(alpha-Hydroxyethyl)thiamine diphosphate. Pyruvate + Thiamin diphosphate <=> 2-(alpha-Hydroxyethyl)thiamine diphosphate + CO2 (R00014, EC 1.2.4.1). Catalysed by pyruvate dehydrogenase E1 component subunit alpha: AJGP001_11985; pyruvate dehydrogenase E1 component subunit beta: AJGP001_11980.
2. 2-(alpha-Hydroxyethyl)thiamine diphosphate + Enzyme N6-(lipoyl)lysine <=> [Dihydrolipoyllysine-residue acetyltransferase] S-acetyldihydrolipoyllysine + Thiamin diphosphate (R03270, EC 1.2.4.1). Catalysed by pyruvate dehydrogenase E1 component subunit alpha: AJGP001_11985; pyruvate dehydrogenase E1 component subunit beta: AJGP001_11980.
3. [Dihydrolipoyllysine-residue acetyltransferase] S-acetyldihydrolipoyllysine <=> Acetyl-CoA + Enzyme N6-(dihydrolipoyl)lysine. Acetyl-CoA + Enzyme N6-(dihydrolipoyl)lysine <=> CoA + [Dihydrolipoyllysine-residue acetyltransferase] S-acetyldihydrolipoyllysine (R02569, EC 2.3.1.12). Catalysed by pyruvate dehydrogenase E2 component (dihydrolipoyllysine-residue acetyltransferase): AJGP001_11975.
* Alternative to steps 1-3: Pyruvate => Acetyl-CoA. Pyruvate + CoA + NAD+ <=> Acetyl-CoA + CO2 + NADH + H+ (R00209, EC 1.2.1.104). Catalysed by pyruvate dehydrogenase E1 component subunit alpha: AJGP001_11985; pyruvate dehydrogenase E1 component subunit beta: AJGP001_11980; dihydrolipoyl dehydrogenase: AJGP001_08025, AJGP001_11970; pyruvate dehydrogenase E2 component (dihydrolipoyllysine-residue acetyltransferase): AJGP001_11975.
4. Enzyme N6-(dihydrolipoyl)lysine <=> Enzyme N6-(lipoyl)lysine. Reaction R07618 (AJGP001_08025, AJGP001_11970), as in step 6 of reaction sequence 1.

[Further reactions]
* Oxaloacetate => Phosphoenolpyruvate. ATP + Oxaloacetate <=> ADP + Phosphoenolpyruvate + CO2 (R00341, EC 4.1.1.49). Catalysed by phosphoenolpyruvate carboxykinase (ATP): AJGP001_06175.
* Pyruvate => Oxaloacetate. ATP + Pyruvate + HCO3- <=> ADP + Orthophosphate + Oxaloacetate (R00344, EC 6.4.1.1). Catalysed by pyruvate carboxylase: AJGP001_11890.

This pathway is Citrate cycle (TCA cycle) - Planococcus faecalis.
KEGG pathway pfae00020
Class: Metabolism > Carbohydrate metabolism

[Modules complete in this genome]
* Citrate cycle, first carbon oxidation, oxaloacetate => 2-oxoglutarate (M00010)
* Citrate cycle, second carbon oxidation, 2-oxoglutarate => oxaloacetate (M00011)
* Gluconeogenesis, oxaloacetate => fructose-6P (M00003)
* Citrate cycle (TCA cycle, Krebs cycle) (M00009)
* Pyruvate oxidation, pyruvate => acetyl-CoA (M00307)
